Pathway: Mycolic acid biosynthesis - Vibrio rotiferianus
KEGG pathway vro00074
Organism: Vibrio rotiferianus (Prokaryotes > Bacteria > other Gammaproteobacteria > Vibrio)
Derived from the reference map by orthology, which does not show that the pathway is active here.
Class: Metabolism > Lipid metabolism

Reactions
  Malonyl-CoA + Acyl-carrier protein => Malonyl-[acyl-carrier protein]. Malonyl-CoA + Acyl-carrier protein <=> CoA + Malonyl-[acyl-carrier protein] (R01626, EC 2.3.1.39). Catalysed by [acyl-carrier-protein] S-malonyltransferase: BSZ04_13210.
  Apo-[acyl-carrier protein] => Acyl-carrier protein. CoA + Apo-[acyl-carrier protein] <=> Adenosine 3',5'-bisphosphate + Acyl-carrier protein (R01625, EC 2.7.8.7). Catalysed by holo-[acyl-carrier protein] synthase: BSZ04_10625.

Other genes on the map
  BSZ04_13220: acyl carrier protein [K02078]
